Target: A6KRP0
Organism: Rattus norvegicus (translated from human by orthology)
Evidence: text mining, prediction, high-throughput screens or automatic expansion of pathway diagrams; not curated as such by hand
Identifier: A6KRP0

Text-mined or predicted regulation:
E2f4 regulates transcription of A6KRP0 [HTRIdb, PAZAR, DoRothEA confidence D; PMID 17531812]
Runx1 regulates transcription of A6KRP0 [PAZAR, DoRothEA confidence D; PMID 20019798]
Transcription factors without a cited paper, each regulates transcription of A6KRP0: A0A8I5ZMQ8, Egr1, Esr1, Ets1, Fos, Foxa1, Gata3, Hnf4a, Mitf, Tal1, Tfap2c [PAZAR, DoRothEA confidence D]; A6HB98, A6HC66, A6HL66, Arnt, Ascl1, Batf, Erg, Nme2, Pax8, Pou4f2, Runx3, Snapc4, Zfp263, Znf143 [ReMap, DoRothEA confidence D]; Ebf1 [ENCODE-proximal, ReMap, DoRothEA confidence D]